Proline biosynthesis in Lentzea guizhouensis DHS C013

Genome GCF_001701025.1 (Actinomycetota); 4 of 4 orthologous groups present.

- ProB, Glutamate 5-kinase (COG0263; EC 2.7.2.11): BBK82_RS04435 (WP_083267775.1, 375 aa)
  L-glutamate + ATP = L-glutamyl 5-phosphate + ADP
- ProA, Gamma-glutamyl phosphate reductase (COG0014; EC 1.2.1.41): BBK82_RS04380 (WP_065913844.1, 421 aa), BBK82_RS26260 (WP_065917399.1, 384 aa)
  L-glutamate 5-semialdehyde + phosphate + NADP(+) = L-glutamyl 5-phosphate + NADPH + H(+)
- ProC, Pyrroline-5-carboxylate reductase (COG0345; EC 1.5.1.2): BBK82_RS16780 (WP_065915847.1, 269 aa)
  (1) L-proline + NAD(+) = (S)-1-pyrroline-5-carboxylate + NADH + 2 H(+). (2) L-proline + NADP(+) = (S)-1-pyrroline-5-carboxylate + NADPH + 2 H(+)
- OCDMu, Ornithine cyclodeaminase (COG2423; EC 4.3.1.12): BBK82_RS28660 (WP_065917772.1, 285 aa), BBK82_RS35665 (WP_218920449.1, 360 aa), BBK82_RS42065 (WP_065919901.1, 310 aa)
  L-ornithine = L-proline + NH4(+)
